# colorectal cancer pathway

Organism: Sus scrofa
Source: Rat Genome Database Pathway Ontology annotations
Evidence codes: ISO sequence orthology

Colorectal cancer are malignant tumors of the colon and rectum. Both risk factors usually relating to life style such as physical exercise or use of tobacco and genetics contribute to the development of the condition. Mutations in the components of canonical Wnt and Smad-dependent TGF-beta signaling and of DNA mismatch repair pathways  have been associated with the pathogenesis of colorectal cancer pathway.

Genes annotated directly (18):
- APC (APC regulator of WNT signaling pathway): ISO PMID:18432252
- AXIN1 (axin 1): ISO PMID:18432252
- AXIN2 (axin 2): ISO PMID:18432252
- BRAF (B-Raf proto-oncogene, serine/threonine kinase): ISO PMID:18098337
- CTNNB1 (catenin beta 1): ISO PMID:18432252
- KRAS (KRAS proto-oncogene, GTPase): ISO PMID:16112461
- MLH1 (mutL homolog 1): ISO PMID:11900875
- MSH2 (mutS homolog 2): ISO PMID:11900875
- MSH6 (mutS homolog 6): ISO PMID:11900875
- PMS1 (PMS1 homolog 1, mismatch repair system component): ISO PMID:11900875
- PMS2 (PMS1 homolog 2, mismatch repair system component): ISO PMID:11900875
- SMAD2 (SMAD family member 2): ISO PMID:17613544
- SMAD3 (SMAD family member 3): ISO PMID:17613544
- SMAD4 (SMAD family member 4): ISO PMID:17613544
- SMAD7 (SMAD family member 7): ISO PMID:18662538
- TGFB1 (transforming growth factor beta 1): ISO PMID:17613544
- TGFBR1 (transforming growth factor beta receptor 1): ISO PMID:17613544
- TGFBR2 (transforming growth factor beta receptor 2): ISO PMID:17613544

Identifier: PW:0000612
Parent terms: is a gastrointestinal cancer pathway
